Pathway: Chloroalkane and chloroalkene degradation - Dickeya zeae
KEGG pathway dzc00625
Organism: Dickeya zeae (Prokaryotes > Bacteria > Enterobacteria > Dickeya)
Genes are placed on KEGG's reference pathway by orthology. The organism may not use every step.
Only part of this genome's gene assignments is listed here.
Class: Metabolism > Xenobiotics biodegradation and metabolism

Reactions
trans-3-Chloro-2-propene-1-ol => trans-3-Chloroallyl aldehyde. trans-3-Chloro-2-propene-1-ol + NAD+ <=> trans-3-Chloroallyl aldehyde + NADH + H+ (R05233, EC 1.1.1.1). Catalysed by S-(hydroxymethyl)glutathione dehydrogenase / alcohol dehydrogenase: W909_08295.
cis-3-Chloro-2-propene-1-ol => cis-3-Chloroallyl aldehyde. cis-3-Chloro-2-propene-1-ol + NAD+ <=> cis-3-Chloroallyl aldehyde + NADH + H+ (R05234, EC 1.1.1.1). Catalysed by S-(hydroxymethyl)glutathione dehydrogenase / alcohol dehydrogenase: W909_08295.
